# Indole diterpene alkaloid biosynthesis - Drechmeria coniospora
KEGG pathway dcon00403
Organism: Drechmeria coniospora (Eukaryotes > Fungi > Ascomycetes > Sordariomycetes)
Derived from the reference map by orthology, which does not show that the pathway is active here.
Class: Metabolism > Biosynthesis of other secondary metabolites

Paspaline biosynthesis, geranylgeranyl-PP + indoleglycerol phosphate => paspaline (module M00661, partly present):
1) Geranylgeranyl diphosphate + Indoleglycerol phosphate => 3-Geranylgeranylindole. Geranylgeranyl diphosphate + Indoleglycerol phosphate <=> 3-Geranylgeranylindole + D-Glyceraldehyde 3-phosphate + Diphosphate (R10349). Catalysed by geranylgeranyldiphosphate transferase: DCS_01700 (63714343).
2) 3-Geranylgeranylindole => 10,11-Epoxy-3-geranylgeranylindole. Reaction R10350. No gene is listed for this step.
3) 10,11-Epoxy-3-geranylgeranylindole <=> Emindole SB (R10352). Catalysed by paspaline synthase: DCS_01699 (63714342).
4) Emindole SB => 14,15-Epoxyemindole SB. Reaction R10351. No gene is listed for this step.
5) 14,15-Epoxyemindole SB <=> Paspaline (R10353). Catalysed by paspaline synthase: DCS_01699.
